One subsystem of EMBL GEMs Sulfuricurvum kujiense DSM 16994, a genome-scale metabolic model of Sulfuricurvum kujiense DSM 16994: 6 reactions and 7 genes.
The model file names no subsystems; reactions are grouped by the subsystem or pathway that their identifiers have in BiGG, VMH, KEGG or MetaCyc, so a group may be only a fragment of its pathway.

reaction | equation | compartment | EC | gene rule | PMID
Alanine racemase | L-Alanine ⇌ D-Alanine | cytosol | 5.1.1.1 | WP_013461031.1 | -
L-alanine transaminase | 2-Oxoglutarate + L-Alanine ⇌ L-Glutamate + Pyruvate | cytosol | 2.6.1.2 | WP_013459119.1 or WP_013461156.1 | -
Aspartate transaminase | 2-Oxoglutarate + L-Aspartate ⇌ L-Glutamate + Oxaloacetate | cytosol | 2.6.1.1 | WP_013459119.1 or WP_013460342.1 | -
L-asparaginase | L-Asparagine + H2O → L-Aspartate + Ammonium | cytosol | 3.5.1.38 | WP_013461005.1 | -
Asparagine synthase (glutamine-hydrolysing) | L-Aspartate + ATP + L-Glutamine + H2O → AMP + L-Asparagine + L-Glutamate + H+ + Diphosphate | cytosol | 6.3.5.4 | WP_013461234.1 | -
L-aspartate oxidase | L-Aspartate + H2O + O2 → Hydrogen peroxide + Ammonium + Oxaloacetate | cytosol | 1.4.3.2 | WP_013459193.1 | -

Subsystem: Alanine and Aspartate Metabolism